# Galactose metabolism - Hoyosella subflava
KEGG pathway asd00052
Organism: Hoyosella subflava (Prokaryotes > Bacteria > Actinomycetota > Hoyosella)
Projected from a reference pathway through KEGG orthologs, so not all of it need apply to this organism.
Class: Metabolism > Carbohydrate metabolism

UDP-Galf biosynthesis, UDP-Glc => UDP-Galf (module M01004, complete in this genome)
(1) UDP-glucose <=> UDP-alpha-D-galactose (R00291, EC 5.1.3.2). Catalysed by UDP-glucose 4-epimerase: AS9A_0637, AS9A_1752.
(2) UDP-alpha-D-galactose <=> UDP-alpha-D-galactofuranose (R00505, EC 5.4.99.9). Catalysed by UDP-galactopyranose mutase: glf (AS9A_0098).

Further reactions
* D-Tagatose 6-phosphate <=> D-Tagatose 1,6-bisphosphate. D-Tagatose 6-phosphate + ATP <=> D-Tagatose 1,6-bisphosphate + ADP (R03236, EC 2.7.1.11). Catalysed by 6-phosphofructokinase 2: AS9A_2575; ATP-dependent phosphofructokinase / diphosphate-dependent phosphofructokinase: pfkA (AS9A_3202).
* D-Tagatose 6-phosphate <=> D-Tagatose 1,6-bisphosphate. CTP + D-Tagatose 6-phosphate <=> CDP + D-Tagatose 1,6-bisphosphate (R03237, EC 2.7.1.11). Catalysed by 6-phosphofructokinase 2: AS9A_2575.
* D-Tagatose 6-phosphate <=> D-Tagatose 1,6-bisphosphate. UTP + D-Tagatose 6-phosphate <=> UDP + D-Tagatose 1,6-bisphosphate (R03238, EC 2.7.1.11). Catalysed by 6-phosphofructokinase 2: AS9A_2575.
* D-Tagatose 6-phosphate <=> D-Tagatose 1,6-bisphosphate. ITP + D-Tagatose 6-phosphate <=> IDP + D-Tagatose 1,6-bisphosphate (R03239, EC 2.7.1.11). Catalysed by 6-phosphofructokinase 2: AS9A_2575.
* D-Galactose <=> D-Tagatose (R13545, EC 5.3.1.4). Catalysed by L-arabinose isomerase: AS9A_2231.
* alpha-D-Glucose <=> alpha-D-Glucose 6-phosphate. ATP + alpha-D-Glucose <=> ADP + alpha-D-Glucose 6-phosphate (R01786, EC 2.7.1.2). Catalysed by glucokinase: AS9A_3690; glucokinase: AS9A_1297.
* Sucrose => D-Glucose + D-Fructose. Sucrose + H2O <=> D-Fructose + D-Glucose (R00801, EC 3.2.1.20, 3.2.1.26). Catalysed by alpha-glucosidase: aglA (AS9A_1672), AS9A_1677, AS9A_3685; beta-fructofuranosidase: AS9A_1719.
* Raffinose => Melibiose. Raffinose + H2O <=> Melibiose + D-Fructose (R02410, EC 3.2.1.26). Catalysed by beta-fructofuranosidase: AS9A_1719.
* Stachyose => D-Gal alpha 1->6D-Gal alpha 1->6D-Glucose. Stachyose + H2O <=> D-Gal alpha 1->6D-Gal alpha 1->6D-Glucose + D-Fructose (R03635, EC 3.2.1.26). Catalysed by beta-fructofuranosidase: AS9A_1719.
* D-Glucose 1-phosphate <=> UDP-glucose. UTP + D-Glucose 1-phosphate <=> Diphosphate + UDP-glucose (R00289, EC 2.7.7.9). Catalysed by UTP--glucose-1-phosphate uridylyltransferase: galU2 (AS9A_3557).
* D-Glucose 1-phosphate <=> alpha-D-Glucose 6-phosphate (R00959, EC 5.4.2.2). Catalysed by phosphoglucomutase: pgmA (AS9A_1339).

Compounds on the reference map, across all species
UDP-glucose; D-Glucose; UDP-alpha-D-galactose; D-Fructose 6-phosphate; Sucrose; D-Fructose; D-Glucose 1-phosphate; Glycerone phosphate; Glycerol; D-Glyceraldehyde 3-phosphate; D-Galactose; myo-Inositol; D-Mannose; Lactose; alpha-D-Glucose; alpha-D-Galactose 1-phosphate; Raffinose; D-Glyceraldehyde; alpha-D-Glucose 6-phosphate; D-Sorbitol; D-Tagatose; D-Galactonate; alpha-D-Galactose; D-Tagatose 6-phosphate; D-Galactose 6-phosphate; N-Acetyl-D-galactosamine; 2-Dehydro-3-deoxy-D-galactonate; alpha-D-Galactosyl-(1->3)-1D-myo-inositol; 2-Dehydro-3-deoxy-6-phospho-D-galactonate; Stachyose; Galactitol; D-Galactosamine; D-Galactono-1,5-lactone; D-Galactono-1,4-lactone; UDP-alpha-D-galactofuranose; D-Tagatose 1,6-bisphosphate; Lactose 6'-phosphate; Melibiitol; Epimelibiose; 3-beta-D-Galactosyl-sn-glycerol; Melibiose; D-Gal alpha 1->6D-Gal alpha 1->6D-Glucose; Galactan; Galactitol 1-phosphate; N-Acetyl-D-galactosamine 6-phosphate; D-Galactosamine 6-phosphate

Modules complete in this genome
* UDP-Galf biosynthesis, UDP-Glc => UDP-Galf (M01004)

Related pathways
* Glycolysis / Gluconeogenesis; Pentose phosphate pathway; Pentose and glucuronate interconversions; Fructose and mannose metabolism; Amino sugar and nucleotide sugar metabolism
